Folate biosynthesis - Owenweeksia hongkongensis
KEGG pathway oho00790
Organism: Owenweeksia hongkongensis (Prokaryotes > Bacteria > Bacteroidota > Owenweeksia)
Projected from a reference pathway through KEGG orthologs, so not all of it need apply to this organism.
Class: Metabolism > Metabolism of cofactors and vitamins

Tetrahydrofolate biosynthesis, GTP => THF (module M00126, complete in this genome):
1. GTP => Formamidopyrimidine nucleoside triphosphate. GTP + H2O <=> Formamidopyrimidine nucleoside triphosphate (R00428, EC 3.5.4.16). Catalysed by GTP cyclohydrolase IA: Oweho_3132.
2. Formamidopyrimidine nucleoside triphosphate => 2,5-Diaminopyrimidine nucleoside triphosphate. Formamidopyrimidine nucleoside triphosphate + H2O <=> 2,5-Diaminopyrimidine nucleoside triphosphate + Formate (R05046, EC 3.5.4.16). Catalysed by GTP cyclohydrolase IA: Oweho_3132.
3. 2,5-Diaminopyrimidine nucleoside triphosphate <=> 2,5-Diamino-6-(5'-triphosphoryl-3',4'-trihydroxy-2'-oxopentyl)-amino-4-oxopyrimidine (R05048, EC 3.5.4.16). Catalysed by GTP cyclohydrolase IA: Oweho_3132.
4. 2,5-Diamino-6-(5'-triphosphoryl-3',4'-trihydroxy-2'-oxopentyl)-amino-4-oxopyrimidine => 7,8-Dihydroneopterin 3'-triphosphate. 7,8-Dihydroneopterin 3'-triphosphate + H2O <=> 2,5-Diamino-6-(5'-triphosphoryl-3',4'-trihydroxy-2'-oxopentyl)-amino-4-oxopyrimidine (R04639, EC 3.5.4.16). Catalysed by GTP cyclohydrolase IA: Oweho_3132.
5. 7,8-Dihydroneopterin 3'-triphosphate => Dihydroneopterin phosphate. Reaction R04638. No gene is listed for this step.
6. Dihydroneopterin phosphate => 7,8-Dihydroneopterin. Reaction R04621. No gene is listed for this step.
* Alternative to steps 5-6: 7,8-Dihydroneopterin 3'-triphosphate => 7,8-Dihydroneopterin. 7,8-Dihydroneopterin 3'-triphosphate + 3 H2O <=> 7,8-Dihydroneopterin + 3 Orthophosphate (R04620, EC 3.1.3.1). Catalysed by alkaline phosphatase: Oweho_3394; alkaline phosphatase D: Oweho_2573.
7. 7,8-Dihydroneopterin => 6-(Hydroxymethyl)-7,8-dihydropterin. 7,8-Dihydroneopterin <=> Glycolaldehyde + 6-(Hydroxymethyl)-7,8-dihydropterin (R03504, EC 4.1.2.25). Catalysed by 7,8-dihydroneopterin aldolase/epimerase/oxygenase: Oweho_2339.
8. 6-(Hydroxymethyl)-7,8-dihydropterin => 6-Hydroxymethyl-7,8-dihydropterin diphosphate. ATP + 6-(Hydroxymethyl)-7,8-dihydropterin <=> AMP + 6-Hydroxymethyl-7,8-dihydropterin diphosphate (R03503, EC 2.7.6.3). Catalysed by 2-amino-4-hydroxy-6-hydroxymethyldihydropteridine diphosphokinase: Oweho_2981.
9. From the product of step 7: 6-(Hydroxymethyl)-7,8-dihydropterin => Dihydropteroate. 6-(Hydroxymethyl)-7,8-dihydropterin + 4-Aminobenzoate <=> Dihydropteroate + H2O (R03066, EC 2.5.1.15). Catalysed by dihydropteroate synthase: Oweho_3345.
10. From the product of step 8: 6-Hydroxymethyl-7,8-dihydropterin diphosphate => Dihydropteroate. 6-Hydroxymethyl-7,8-dihydropterin diphosphate + 4-Aminobenzoate <=> Diphosphate + Dihydropteroate (R03067, EC 2.5.1.15). Catalysed by dihydropteroate synthase: Oweho_3345.
11. Dihydropteroate => Dihydrofolate. ATP + Dihydropteroate + L-Glutamate <=> ADP + Orthophosphate + Dihydrofolate (R02237, EC 6.3.2.12, 6.3.2.17). Catalysed by dihydrofolate synthase / folylpolyglutamate synthase: Oweho_1779.
12. Dihydrofolate <=> Tetrahydrofolate. Tetrahydrofolate + NAD+ <=> Dihydrofolate + NADH + H+ (R00936, EC 1.5.1.3). Catalysed by dihydrofolate reductase: Oweho_2962. Alternatively: Tetrahydrofolate + NADP+ <=> Dihydrofolate + NADPH + H+ (R00939, EC 1.5.1.3). Catalysed by dihydrofolate reductase: Oweho_2962.

PreQ1 biosynthesis, GTP => 7-Aminomethyl-7-deazaguanine (module M00988, partly present):
1. GTP => Formamidopyrimidine nucleoside triphosphate. Reaction R00428 (Oweho_3132), as in step 1 of module M00126.
2. Formamidopyrimidine nucleoside triphosphate => 2,5-Diaminopyrimidine nucleoside triphosphate. Reaction R05046 (Oweho_3132), as in step 2 of module M00126.
3. 2,5-Diaminopyrimidine nucleoside triphosphate => 2,5-Diamino-6-(5'-triphosphoryl-3',4'-trihydroxy-2'-oxopentyl)-amino-4-oxopyrimidine. Reaction R05048 (Oweho_3132), as in step 3 of module M00126.
4. 2,5-Diamino-6-(5'-triphosphoryl-3',4'-trihydroxy-2'-oxopentyl)-amino-4-oxopyrimidine => 7,8-Dihydroneopterin 3'-triphosphate. Reaction R04639 (Oweho_3132), as in step 4 of module M00126.
5. 7,8-Dihydroneopterin 3'-triphosphate => 6-Carboxy-5,6,7,8-tetrahydropterin. 7,8-Dihydroneopterin 3'-triphosphate + H2O <=> 6-Carboxy-5,6,7,8-tetrahydropterin + Acetaldehyde + Triphosphate (R09959, EC 4.1.2.50). Catalysed by 6-pyruvoyltetrahydropterin/6-carboxytetrahydropterin synthase: Oweho_1869, Oweho_3446, Oweho_3544.
6. 6-Carboxy-5,6,7,8-tetrahydropterin => 7-Carboxy-7-carbaguanine. 6-Carboxy-5,6,7,8-tetrahydropterin <=> 7-Carboxy-7-carbaguanine + Ammonia (R10002, EC 4.3.99.3). Catalysed by 7-carboxy-7-deazaguanine synthase: Oweho_0792.
7. 7-Carboxy-7-carbaguanine => 7-Cyano-7-carbaguanine. Reaction R09978. No gene is listed for this step.
8. 7-Cyano-7-carbaguanine => 7-Aminomethyl-7-carbaguanine. Reaction R07605. No gene is listed for this step.

Further reactions:
* GTP => 2,5-Diamino-6-(5-phospho-D-ribosylamino)pyrimidin-4(3H)-one. GTP + 4 H2O <=> Formate + 2,5-Diamino-6-(5-phospho-D-ribosylamino)pyrimidin-4(3H)-one + 2 Orthophosphate (R00425, EC 3.5.4.25). Catalysed by 3,4-dihydroxy 2-butanone 4-phosphate synthase / GTP cyclohydrolase II: Oweho_0719.
* 7,8-Dihydroneopterin 3'-triphosphate => 6-Pyruvoyltetrahydropterin. 7,8-Dihydroneopterin 3'-triphosphate <=> 6-Pyruvoyltetrahydropterin + Triphosphate (R04286, EC 4.2.3.12). Catalysed by 6-pyruvoyltetrahydropterin/6-carboxytetrahydropterin synthase: Oweho_1869, Oweho_3446, Oweho_3544.
* 7,8-Dihydroneopterin => 7,8-Dihydroxanthopterin. 7,8-Dihydroneopterin + Oxygen <=> 7,8-Dihydroxanthopterin + Formate + Glycolaldehyde (R11037, EC 1.13.11.81). Catalysed by 7,8-dihydroneopterin aldolase/epimerase/oxygenase: Oweho_2339.
* 7,8-Dihydroneopterin <=> 7,8-Dihydromonapterin (R11073, EC 5.1.99.8). Catalysed by 7,8-dihydroneopterin aldolase/epimerase/oxygenase: Oweho_2339.
* Dihydrofolate <=> Folate. Dihydrofolate + NAD+ <=> Folate + NADH + H+ (R02235, EC 1.5.1.3). Catalysed by dihydrofolate reductase: Oweho_2962.
* Folate => Tetrahydrofolate. Tetrahydrofolate + 2 NAD+ <=> Folate + 2 NADH + 2 H+ (R00937, EC 1.5.1.3). Catalysed by dihydrofolate reductase: Oweho_2962.
* Tetrahydrofolate <=> THF-L-glutamate. ATP + Tetrahydrofolate + L-Glutamate <=> ADP + Orthophosphate + THF-L-glutamate (R00942, EC 6.3.2.17). Catalysed by dihydrofolate synthase / folylpolyglutamate synthase: Oweho_1779.
* Folate => Tetrahydrofolate. Tetrahydrofolate + 2 NADP+ <=> Folate + 2 NADPH + 2 H+ (R00940, EC 1.5.1.3). Catalysed by dihydrofolate reductase: Oweho_2962.
* Dihydrofolate <=> Folate. Dihydrofolate + NADP+ <=> Folate + NADPH + H+ (R02236, EC 1.5.1.3). Catalysed by dihydrofolate reductase: Oweho_2962.
* 4a-Hydroxytetrahydrobiopterin => Dihydrobiopterin. 4a-Hydroxytetrahydrobiopterin <=> Dihydrobiopterin + H2O (R04734, EC 4.2.1.96). Catalysed by 4a-hydroxytetrahydrobiopterin dehydratase: Oweho_2353.
* 7,8-Dihydrobiopterin => Tetrahydrobiopterin. Tetrahydrobiopterin + NADP+ <=> 7,8-Dihydrobiopterin + NADPH + H+ (R11765, EC 1.5.1.3). Catalysed by dihydrofolate reductase: Oweho_2962.
* Chorismate => 4-Amino-4-deoxychorismate. Chorismate + L-Glutamine <=> 4-Amino-4-deoxychorismate + L-Glutamate (R01716, EC 2.6.1.85). Catalysed by para-aminobenzoate synthetase component I: Oweho_1799.
* THF-polyglutamate <=> THF-polyglutamate. ATP + THF-polyglutamate(n) + L-Glutamate <=> ADP + Orthophosphate + THF-polyglutamate(n+1) (R04241, EC 6.3.2.17). Catalysed by dihydrofolate synthase / folylpolyglutamate synthase: Oweho_1779.

Compounds on the reference map, across all species:
GTP; Tetrahydrofolate; 5-Phospho-alpha-D-ribose 1-diphosphate; 4-Hydroxybenzoate; Chorismate; Glycolaldehyde; Dihydrobiopterin; Tetrahydrobiopterin; Dihydrofolate; Folate; 4-Aminobenzoate; Sepiapterin; Dihydropteroate; 5,6,7,8-Tetrahydromethanopterin; 6-(Hydroxymethyl)-7,8-dihydropterin; 2,5-Diamino-6-(5-phospho-D-ribosylamino)pyrimidin-4(3H)-one; Pyrimidodiazepine; 7,8-Dihydrobiopterin; THF-polyglutamate; 6-Pyruvoyltetrahydropterin; 6-Lactoyl-5,6,7,8-tetrahydropterin; 6-Hydroxymethyl-7,8-dihydropterin diphosphate; 7,8-Dihydroneopterin; 7,8-Dihydroneopterin 3'-triphosphate; Formamidopyrimidine nucleoside triphosphate; 2,5-Diaminopyrimidine nucleoside triphosphate; Molybdopterin; Dihydroneopterin phosphate; Neopterin; 7,8-Dihydromethanopterin; 2,5-Diamino-6-(5'-triphosphoryl-3',4'-trihydroxy-2'-oxopentyl)-amino-4-oxopyrimidine; Biopterin; THF-L-glutamate; 4-Amino-4-deoxychorismate; 4a-Hydroxytetrahydrobiopterin; 7-Cyano-7-carbaguanine; 7-Aminomethyl-7-carbaguanine; Molybdoenzyme molybdenum cofactor; Precursor Z; Tetrahydrosarcinapterin; Adenylated molybdopterin; Guanylyl molybdenum cofactor; 6-Carboxy-5,6,7,8-tetrahydropterin; 7-Carboxy-7-carbaguanine; L-threo-Tetrahydrobiopterin; 4-(beta-D-Ribofuranosyl)aniline 5'-phosphate; N-[(7,8-Dihydropterin-6-yl)methyl]-4-(beta-D-ribofuranosyl)aniline 5'-phosphate; 7,8-Dihydroneopterin 2'-phosphate; 7,8-Dihydroneopterin 2',3'-cyclic phosphate; 5,6,7,8-Tetrahydromonapterin; 7,8-Dihydromonapterin; 7,8-Dihydroxanthopterin; 7,8-Dihydromonapterin 3'-triphosphate; 4-(beta-D-Ribofuranosyl)phenol 5'-phosphate; (8S)-3',8-Cyclo-7,8-dihydroguanosine 5'-triphosphate; Cytidylyl molybdenum cofactor; Thio-molybdenum cofactor; 6-(1'-Hydroxy-2'-oxopropyl)-tetrahydropterin

Modules complete in this genome:
* Tetrahydrofolate biosynthesis, GTP => THF (M00126)

Related pathways:
* Purine metabolism; Benzoate degradation; Phenylalanine, tyrosine and tryptophan biosynthesis; One carbon pool by folate; Methane metabolism
